Pathway: RNA polymerase - Rickettsiales endosymbiont of Stachyamoeba lipophora
KEGG pathway ren03020
Organism: Rickettsiales endosymbiont of Stachyamoeba lipophora (Prokaryotes > Bacteria > Alphaproteobacteria > unclassified Rickettsiales)
The steps and any description are KEGG's general ones. This genome's genes are matched to them by orthology.
Class: Genetic Information Processing > Transcription

## Genes
* rpoB (EF513_05270): DNA-directed RNA polymerase subunit beta [K03043; EC 2.7.7.6]
* rpoC (EF513_05275): DNA-directed RNA polymerase subunit beta' [K03046; EC 2.7.7.6]
* EF513_04935: DNA-directed RNA polymerase subunit alpha [K03040; EC 2.7.7.6]
* EF513_02630: DNA-directed RNA polymerase subunit omega [K03060; EC 2.7.7.6]
